Organism: Lentibacillus amyloliquefaciens. Proteins placed by automatic annotation (unreviewed entries).

Sub-pathway: UDP from UMP (UMPK route)
Step 1 of 1: UMP kinase (EC 2.7.4.22). Genes: pyrH (AOX59_01905, A0A0U4FNQ4)
  UMP + ATP = UDP + ADP [RHEA:24400]

Sub-pathway: CTP from UDP
Step 2 of 2: CTP synthase (glutamine hydrolyzing) (EC 6.3.4.2). Genes: pyrG (AOX59_15585, A0A0U4E9C6)
  UTP + L-glutamine + ATP + H2O = CTP + L-glutamate + ADP + phosphate + 2 H(+) [RHEA:26426]
  L-glutamine + H2O = L-glutamate + NH4(+) [RHEA:15889]
  UTP + NH4(+) + ATP = CTP + ADP + phosphate + 2 H(+) [RHEA:16597]

Pathway: CTP biosynthesis via de novo pathway (pyrimidine metabolism) in Lentibacillus amyloliquefaciens.
